# Nitrotoluene degradation - Shewanella alkalitolerans
KEGG pathway shns00633
Organism: Shewanella alkalitolerans (Prokaryotes > Bacteria > other Gammaproteobacteria > Shewanella)
Projected from a reference pathway through KEGG orthologs, so not all of it need apply to this organism.
Class: Metabolism > Xenobiotics biodegradation and metabolism

Reactions
  Trinitrotoluene => 4-Hydroxylamino-2,6-dinitrotoluene. Trinitrotoluene + 2 NADPH + 2 H+ <=> 4-Hydroxylamino-2,6-dinitrotoluene + 2 NADP+ + H2O (R08014, EC 1.-.-.-). Catalysed by nitroreductase / dihydropteridine reductase: nfsB (K0J45_03510); N-ethylmaleimide reductase: K0J45_02585, K0J45_15910.
  Trinitrotoluene => 4-Hydroxylamino-2,6-dinitrotoluene. Trinitrotoluene + 2 NADH + 2 H+ <=> 4-Hydroxylamino-2,6-dinitrotoluene + 2 NAD+ + H2O (R08017, EC 1.-.-.-). Catalysed by nitroreductase / dihydropteridine reductase: nfsB; N-ethylmaleimide reductase: K0J45_02585, K0J45_15910.
  Trinitrotoluene => 2-Hydroxylamino-4,6-dinitrotoluene. Trinitrotoluene + 2 NADH + 2 H+ <=> 2-Hydroxylamino-4,6-dinitrotoluene + 2 NAD+ + H2O (R08042, EC 1.-.-.-). Catalysed by nitroreductase / dihydropteridine reductase: nfsB; N-ethylmaleimide reductase: K0J45_02585, K0J45_15910.
